Organism: Moritella marina ATCC 15381. Proteins placed by automatic annotation (unreviewed entries).

Member: ribonucleoside-diphosphate reductase (EC 1.17.4.1). Genes: nrdA (FR932_08885, A0A5J6WIR1)
  a 2'-deoxyribonucleoside 5'-diphosphate + [thioredoxin]-disulfide + H2O = a ribonucleoside 5'-diphosphate + [thioredoxin]-dithiol [RHEA:23252]
Other members. Genes: nrdB (FR932_08890, A0A5J6WIY4)

Pathway: DNA replication (genetic information processing) in Moritella marina ATCC 15381.
